A KEGG organism pathway
Organism: Lactobacillus acidophilus La-14 (Prokaryotes > Bacteria > Bacilli > Lactobacillus)
Projected from a reference pathway through KEGG orthologs, so not all of it need apply to this organism.

## Reaction sequence 1
Step 1: Acetyl-CoA <=> Acetyl phosphate. Acetyl-CoA + Orthophosphate <=> CoA + Acetyl phosphate (R00230, EC 2.3.1.8). Catalysed by phosphate acetyltransferase: LA14_0732.
Step 2: Acetyl phosphate <=> Acetate. ATP + Acetate <=> ADP + Acetyl phosphate (R00315, EC 2.7.2.1). Catalysed by acetate kinase: LA14_0491, LA14_0763, LA14_1487, LA14_1864.

## Further reactions
Fumarate <=> (S)-Malate. (S)-Malate <=> Fumarate + H2O (R01082, EC 4.2.1.2). Catalysed by fumarate hydratase, class II: LA14_0928.
Acetoacetyl-CoA => Acetyl-CoA. 2 Acetyl-CoA <=> CoA + Acetoacetyl-CoA (R00238, EC 2.3.1.9). Catalysed by acetyl-CoA C-acetyltransferase: LA14_0655.
Phosphoenolpyruvate => Oxaloacetate. Orthophosphate + Oxaloacetate <=> H2O + Phosphoenolpyruvate + CO2 (R00345, EC 4.1.1.31). Catalysed by phosphoenolpyruvate carboxylase: LA14_1104.
Formate + Tetrahydrofolate => 10-Formyltetrahydrofolate. Tetrahydrofolate + Formate + ATP <=> ADP + Orthophosphate + 10-Formyltetrahydrofolate (R00943, EC 6.3.4.3). Catalysed by formate--tetrahydrofolate ligase: LA14_1164, LA14_1554.
10-Formyltetrahydrofolate => 5,10-Methenyltetrahydrofolate. 5,10-Methenyltetrahydrofolate + H2O <=> 10-Formyltetrahydrofolate + H+ (R01655, EC 3.5.4.9). Catalysed by methylenetetrahydrofolate dehydrogenase (NADP+) / methenyltetrahydrofolate cyclohydrolase: LA14_1331.
5,10-Methenyltetrahydrofolate => 5,10-Methylenetetrahydrofolate. 5,10-Methylenetetrahydrofolate + NADP+ <=> 5,10-Methenyltetrahydrofolate + NADPH (R01220, EC 1.5.1.5). Catalysed by methylenetetrahydrofolate dehydrogenase (NADP+) / methenyltetrahydrofolate cyclohydrolase: LA14_1331.

The pathway described above: Carbon fixation pathways in prokaryotes - Lactobacillus acidophilus La-14
KEGG pathway lad00720
Class: Metabolism > Energy metabolism

## Modules complete in this genome
Phosphate acetyltransferase-acetate kinase pathway, acetyl-CoA => acetate (M00579)
